Nitrogen metabolism in Kluyvera intermedia FOSA7093
Subsystem of AGORA2 Kluyvera intermedia FOSA7093, a genome-scale metabolic model of Kluyvera intermedia FOSA7093, version 2.01. It holds 3 reactions and 4 genes.
Reactions are grouped by the subsystem they have in other AGORA2 strains.

- 16 ATP + 8 Reduced ferredoxin + 16 Water + 2 Nitrogen => 16 ADP + 8 Oxidized ferredoxin + 2 Hydrogen + 12 proton + 4 Ammonium + 16 hydrogenphosphate in the cytoplasm. Nitrogenase (EC 1.19.6.1), encoded by AB182_RS11885 or AB182_RS11880 or AB182_RS11890.
- Nicotinamide adenine dinucleotide - reduced + 2 Nitric oxide + 2 O2 => proton + Nicotinamide adenine dinucleotide + 2 Nitrate in the cytoplasm. nitric oxide dioxygenase (EC 1.14.12.17), encoded by AB182_RS05765.
- Nicotinamide adenine dinucleotide phosphate - reduced + 2 Nitric oxide + 2 O2 => proton + Nicotinamide adenine dinucleotide phosphate + 2 Nitrate in the cytoplasm. nitric oxide dioxygenase (EC 1.14.12.17), encoded by AB182_RS05765.